A KEGG organism pathway
Organism: Euwallacea fornicatus (polyphagous shot-hole borer) (Eukaryotes > Animals > Insects > Coleoptera)
Projected from a reference pathway through KEGG orthologs, so not all of it need apply to this organism.
Only part of this genome's gene assignments is listed here.

## Genes
* DCTN1-p150 (136343852): (RefSeq) LOW QUALITY PROTEIN: dynactin subunit 1 [K04648]
* 136340261: actin-5C-like [K05692]
* 136340262: actin-5C [K05692]
* 136341003: actin, muscle [K05692]
* 136346230: actin, muscle-like [K05692]
* 136339304: tubulin alpha-1 chain [K07374]
* 136340021: tubulin alpha-8 chain-like [K07374]
* 136346043: tubulin alpha-3 chain [K07374]
* 136346904: tubulin alpha-1 chain-like [K07374]
* 136350839: tubulin alpha-1 chain-like [K07374]
* 136341001: tubulin beta chain-like [K07375]
* 136344669: tubulin beta-1 chain [K07375]
* betaTub60D (136344850): (RefSeq) tubulin beta-3 chain [K07375]
* ninaC (136339030): (RefSeq) neither inactivation nor afterpotential protein C [K08834; EC 2.7.11.1]
* zip (136347443): (RefSeq) myosin heavy chain, non-muscle isoform X1 [K10352]
* 136340263: uncharacterized protein isoform X1 [K10355]
* Myo61F (136339816): (RefSeq) unconventional myosin IC [K10356]
* Myo31DF (136340343): (RefSeq) unconventional myosin ID isoform X1 [K10356]
* Myo95E (136341192): unconventional myosin-Ib isoform X1 [K10356]
* didum (136341445): (RefSeq) unconventional myosin-Va isoform X1 [K10357]
* jar (136343475): (RefSeq) myosin heavy chain 95F isoform X1 [K10358]
* 136341162: myosin-VIIa-like isoform X1 [K10359]
* ck (136342118): (RefSeq) myosin-VIIa [K10359]
* 136340474: unconventional myosin-IXb-like isoform X1 [K10360]
* Myo10A (136347381): (RefSeq) unconventional myosin-XV isoform X1 [K10361]
* Mhcl (136344822): (RefSeq) unconventional myosin-XVIIIa isoform X1 [K10362]
* cpa (136341497): (RefSeq) F-actin-capping protein subunit alpha [K10364]
* cpb (136340237): (RefSeq) F-actin-capping protein subunit beta [K10365]
* Tm1 (136344160): (RefSeq) tropomyosin-1, isoforms 9A\/A\/B isoform X1 [K10373]
* Tm2 (136344169): (RefSeq) tropomyosin-1 [K10373]
* 136342344: tubulin gamma-1 chain-like [K10389]
* 136346597: tubulin delta chain-like [K10390]
* 136344232: tubulin epsilon chain-like [K10391]
* unc-104 (136340203): (RefSeq) kinesin-like protein unc-104 isoform X1 [K10392]
* 136347439: kinesin-like protein Klp10A isoform X1 [K10393]
* 136348798: kinesin-like protein Klp10A [K10393]
* 136350664: kinesin-like protein KIF2A isoform X1 [K10393]
* Klp64D (136350564): (RefSeq) kinesin-like protein KIF3A [K10394]
* Klp3A (136348099): (RefSeq) chromosome-associated kinesin KIF4A isoform X1 [K10395]
* Khc (136343410): (RefSeq) kinesin heavy chain isoform X1 [K10396; EC 5.6.1.3]
* Klp61F (136348047): (RefSeq) kinesin-like protein KIF11 isoform X1 [K10398]
* Klp54D (136339817): (RefSeq) kinesin-like protein KIF12 [K10399]
* 136339323: kinesin-like protein KIF18A [K10401]
* 136343893: kinesin-like protein CG14535 isoform X1 [K10404]
* ncd (136341279): (RefSeq) protein claret segregational [K10405; EC 5.6.1.4]
* Klc (136342860): (RefSeq) kinesin light chain isoform X1 [K10407]
* Dnah3 (136338708): (RefSeq) dynein axonemal heavy chain 3 [K10408]
* Dhc36C (136339026): (RefSeq) dynein axonemal heavy chain 7 [K10408]
* Dhc98D (136340554): (RefSeq) dynein axonemal heavy chain 10 [K10408]
* 136345247: dynein axonemal heavy chain 7-like [K10408]
* Dhc16F (136346332): (RefSeq) dynein axonemal heavy chain 6 [K10408]
* Dhc93AB (136347062): (RefSeq) dynein beta chain, ciliary [K10408]
* 136348647: dynein beta chain, ciliary-like [K10408]
* Dhc1 (136349281): (RefSeq) dynein axonemal heavy chain 5 [K10408]
* 136342295: dynein intermediate chain 2, ciliary [K10409]
* Dnali1 (136345885): (RefSeq) 33 kDa inner dynein arm light chain, axonemal [K10410]
* ODA-Dnal1 (136346963): (RefSeq) dynein axonemal light chain 1 isoform X1 [K10411]
* 136347650: dynein axonemal light chain 4 [K10412]
* Dhc64C (136341623): (RefSeq) dynein heavy chain, cytoplasmic isoform X1 [K10413]
* btv (136343915): (RefSeq) cytoplasmic dynein 2 heavy chain 1 [K10414]
* sw (136347252): (RefSeq) cytoplasmic dynein 1 intermediate chain isoform X1 [K10415]
* Dlic (136347487): (RefSeq) cytoplasmic dynein 1 light intermediate chain 2 [K10416]
* 136342394: dynein light chain 1, cytoplasmic isoform X1 [K10418]
* robl (136339352): (RefSeq) dynein light chain roadblock-type 2 [K10419]
* 136347733: dynein light chain Tctex-type-like [K10420]
* DCTN2-p50 (136342894): (RefSeq) dynactin subunit 2 [K10424]
* DCTN3-p24 (136350885): (RefSeq) dynactin subunit 3 [K10425]
* DCTN4-p62 (136340338): (RefSeq) dynactin subunit 4 [K10426]
* DCTN5-p25 (136345857): (RefSeq) dynactin subunit 5 [K10427]
* DCTN6-p27 (136341481): (RefSeq) dynactin subunit 6 [K10428]
* Dnai2 (136345089): (RefSeq) dynein axonemal intermediate chain 2 [K11143]
* 136341020: troponin T, skeletal muscle-like isoform X1 [K12046]
* 136341021: troponin T-like [K12046]
* Mlc-c (136343868): (RefSeq) myosin-2 essential light chain isoform X1 [K12751]
* sqh (136349432): (RefSeq) myosin regulatory light chain sqh [K12757]
* hook (136349449): (RefSeq) protein hook [K16536]
* Arp1 (136345477): (RefSeq) beta-centractin [K16575]
* Arp10 (136347879): (RefSeq) actin-related protein 10 [K16576]
* 136345010: BICD family-like cargo adapter [K16756]
* AspRS-m (136349697): (RefSeq) aspartate--tRNA ligase, mitochondrial [K17387]
* Mhc (136340432): (RefSeq) myosin heavy chain, muscle isoform X1 [K17751]
* 136344212: YLP motif-containing protein 1-like isoform X1 [K17914]
* Khc-73 (136350375): (RefSeq) kinesin-like protein KIF13A isoform X1 [K17914]
* 136341482: uncharacterized protein isoform X1 [K17916]
* Klp98A (136341503): (RefSeq) kinesin-like protein Klp98A isoform X1 [K17916]
* 136340696: kinesin-like protein Klp68D [K20196]
* 136342512: osmotic avoidance abnormal protein 3-like isoform X1 [K20198]
* Klp31E (136347015): (RefSeq) kinesin-like protein KIF21A [K24185]
* mmm (136343974): (RefSeq) dynein axonemal intermediate chain 3 [K24722]
* 136340508: dynein axonemal intermediate chain 4-like isoform X1 [K24723]
* Kap3 (136341124): kinesin-associated protein 3 [K25388]
* 136339895: kinesin-like protein KIF19 [K26157]

The pathway described above: Motor proteins - Euwallacea fornicatus (polyphagous shot-hole borer)
KEGG pathway efor04814
Class: Cellular Processes > Cell motility
